(R)-pantothenate biosynthesis in Amycolatopsis sulphurea

Class: Cofactor biosynthesis. Proteins placed by automatic annotation (unreviewed entries).

Sub-pathway: (R)-pantoate from 3-methyl-2-oxobutanoate
Step 1 of 2: 3-methyl-2-oxobutanoate hydroxymethyltransferase (EC 2.1.2.11). Genes: panB (ATK36_2244, A0A2A9F9J3)
  (6R)-5,10-methylene-5,6,7,8-tetrahydrofolate + 3-methyl-2-oxobutanoate + H2O = 2-dehydropantoate + (6S)-5,6,7,8-tetrahydrofolate [RHEA:11824]
Step 2 of 2: 2-dehydropantoate 2-reductase (EC 1.1.1.169). Genes: ATK36_4293 (A0A2A9FF78)
  (R)-pantoate + NADP(+) = 2-dehydropantoate + NADPH + H(+) [RHEA:16233]

Sub-pathway: beta-alanine from L-aspartate
Step 1 of 1: aspartate 1-decarboxylase (EC 4.1.1.11). Genes: panD (ATK36_3949, A0A2A9FDH1)
  L-aspartate + H(+) = beta-alanine + CO2 [RHEA:19497]

Sub-pathway: (R)-pantothenate from (R)-pantoate and beta-alanine
Step 1 of 1: pantoate--beta-alanine ligase (AMP-forming) (EC 6.3.2.1). Genes: panC (ATK36_3948, A0A2A9FEI5)
  (R)-pantoate + beta-alanine + ATP = (R)-pantothenate + AMP + diphosphate + H(+) [RHEA:10912]
